Organism: Thermofilum adornatum 1910b, genome GCF_000446015.1 (Crenarchaeota); 4 of 11 orthologous groups of one pathway present.

- Gdh, Glucose 1-dehydrogenase (COG1063; EC 1.1.1.47): N186_RS00375 (WP_052885599.1, 362 aa), N186_RS05465 (WP_020962775.1, 401 aa), N186_RS08520 (WP_020963410.1, 329 aa)
- GntF, Gluconate kinase (COG1070; EC 2.7.1.12): N186_RS00455 (WP_020961790.1, 477 aa), N186_RS05600 (WP_020962803.1, 535 aa), N186_RS06725 (WP_020963032.1, 501 aa), N186_RS06755 (WP_148682124.1, 509 aa)
- Gad, Gluconate dehydratase (COG4948; EC 4.2.1.39): N186_RS00785 (WP_020961857.1, 359 aa), N186_RS02150 (WP_020962136.1, 370 aa)
- GckA, Glycerate 2-kinase (COG2379; EC 2.7.1.165): N186_RS01840 (WP_020962073.1, 453 aa)
Not found in this genome: Gld (COG2303), Gnl (COG3386), GntK (COG3265), CutA (COG1529), CutB (COG1319), CutC (COG2080), GarK (COG1929)

Pathway or system: Non-phosphorylated Entner-Doudoroff pathway.
